Arginine biosynthesis in Pleionea HL-JVS1

Genome GCF_031198435.1 (Gammaproteobacteria); 10 of 12 orthologous groups present.

- ArgA, N-acetylglutamate synthase (COG1246; EC 2.3.1.1): Q9312_RS05955 (WP_309203669.1, 153 aa), Q9312_RS07540 (WP_309203982.1, 115 aa), Q9312_RS14765 (WP_309201626.1, 602 aa), Q9312_RS15570 (WP_309201785.1, 138 aa)
- ArgB, N-acetylglutamate kinase (COG0548; EC 2.7.2.8): Q9312_RS06015 (WP_309203681.1, 281 aa), Q9312_RS14750 (WP_309201623.1, 265 aa)
- ArgC, N-acetyl-gamma-glutamylphosphate reductase (COG0002; EC 1.2.1.38): Q9312_RS06020 (WP_309203682.1, 352 aa), Q9312_RS14745 (WP_309201622.1, 365 aa)
- ArgD, Acetylornithine aminotransferase (COG4992; EC 2.6.1.11;EC 2.6.1.17): Q9312_RS05985 (WP_309203675.1, 402 aa)
- ArgE, Acetylornithine deacetylase (COG0624; EC 3.5.1.16): Q9312_RS09990 (WP_309200696.1, 447 aa), Q9312_RS10185 (WP_309200734.1, 515 aa), Q9312_RS14735 (WP_309201620.1, 382 aa), Q9312_RS16860 (WP_309202024.1, 433 aa), Q9312_RS17135 (WP_309202079.1, 379 aa)
- CarA, Carbamoylphosphate synthase small subunit (COG0505; EC 6.3.5.5): Q9312_RS14090 (WP_309201502.1, 374 aa)
- CarB, Carbamoylphosphate synthase large subunit (COG0458; EC 6.3.5.5): Q9312_RS14095 (WP_309201503.1, 1073 aa)
- ArgF, Ornithine carbamoyltransferase (COG0078; EC 2.1.3.3): Q9312_RS14755 (WP_309201624.1, 306 aa)
- ArgG, Argininosuccinate synthase (COG0137; EC 6.3.4.5): Q9312_RS14760 (WP_309201625.1, 405 aa)
- ArgH, Argininosuccinate lyase (COG0165; EC 4.3.2.1): Q9312_RS14765 (WP_309201626.1, 602 aa)
Not found in this genome: ArgJ (COG1364), ArgD (COG0160)
